PpGpp biosynthesis in Fructilactobacillus lindneri DSM 20690 = JCM 11027

Class: Purine metabolism. Proteins placed by automatic annotation (unreviewed entries).

Sub-pathway: ppGpp from GTP
Step 1 of 2: GTP diphosphokinase (EC 2.7.6.5). Genes: IV52_GL000345 (A0A0R2JXV7)
  GTP + ATP = guanosine 3'-diphosphate 5'-triphosphate + AMP [RHEA:22088]

Not placed at a step:
Other members. Genes: IV52_GL001318 (A0A0R2JMG0)
